(S)-3-hydroxy-3-methylglutaryl-CoA degradation in Rheinheimera tangshanensis

Class: Metabolic intermediate metabolism. Proteins placed by automatic annotation (unreviewed entries).

Sub-pathway: acetoacetate from (S)-3-hydroxy-3-methylglutaryl-CoA
Step 1 of 1: hydroxymethylglutaryl-CoA lyase (EC 4.1.3.4). Genes: FU839_10630 (A0A5C8LZ59)
  (3S)-3-hydroxy-3-methylglutaryl-CoA = acetoacetate + acetyl-CoA [RHEA:24404]
